Pyridoxal 5'-phosphate salvage in Golovinomyces cichoracearum

Class: Cofactor metabolism. Proteins placed by automatic annotation (unreviewed entries).

Sub-pathway: pyridoxal 5'-phosphate from pyridoxine 5'-phosphate
Step 1 of 1: pyridoxal 5'-phosphate synthase (EC 1.4.3.5). Genes: GcM3_068020 (A0A420ITI3)
  pyridoxine 5'-phosphate + O2 = pyridoxal 5'-phosphate + H2O2 [RHEA:15149]
  pyridoxamine 5'-phosphate + O2 + H2O = pyridoxal 5'-phosphate + H2O2 + NH4(+) [RHEA:15817]
